# Cyanoamino acid metabolism - Streptococcus viridans
KEGG pathway svf00460
Organism: Streptococcus viridans (Prokaryotes > Bacteria > Bacilli > Streptococcus)
Genes are placed on KEGG's reference pathway by orthology. The organism may not use every step.
Class: Metabolism > Metabolism of other amino acids

Reactions
L-Aspartate => L-Asparagine. ATP + L-Aspartate + Ammonia <=> AMP + Diphosphate + L-Asparagine (R00483, EC 6.3.1.1). Catalysed by aspartate--ammonia ligase: asnA (NCTC3166_00114).
L-Asparagine => L-Aspartate. L-Asparagine + H2O <=> L-Aspartate + Ammonia (R00485, EC 3.5.1.1). Catalysed by L-asparaginase: ansA (NCTC3166_01604).
Glycine <=> L-Serine. 5,10-Methylenetetrahydrofolate + Glycine + H2O <=> Tetrahydrofolate + L-Serine (R00945, EC 2.1.2.1). Catalysed by glycine hydroxymethyltransferase: glyA (NCTC3166_01071).
